Pathway: Base excision repair - Sandaracinus amylolyticus
KEGG pathway samy03410
Organism: Sandaracinus amylolyticus (Prokaryotes > Bacteria > Myxococcota > Sandaracinus)
Projected from a reference pathway through KEGG orthologs, so not all of it need apply to this organism.
Class: Genetic Information Processing > Replication and repair

Base excision repair (BER) is the predominant DNA damage repair pathway for the processing of small base lesions, derived from oxidation and alkylation damages. BER is normally defined as DNA repair initiated by lesion-specific DNA glycosylases and completed by either of the two sub-pathways: short-patch BER where only one nucleotide is replaced and long-patch BER where 2-13 nucleotides are replaced. Each sub-pathway of BER relies on the formation of protein complexes that assemble at the site of the DNA lesion and facilitate repair in a coordinated fashion. This process of complex formation appears to provide an increase in specificity and efficiency to the BER pathway, thereby facilitating the maintenance of genome integrity by preventing the accumulation of highly toxic repair intermediates.

Genes
- DB32_002297: Endonuclease III [K10773; EC 3.2.2.-, 4.2.99.18]
- DB32_002311: Hypothetical protein [K03648; EC 3.2.2.27]
- DB32_008673: Uracil-DNA glycosylase, family 1 [K03648; EC 3.2.2.27]
- DB32_001886: Uracil-DNA glycosylase, family 3 [K10800; EC 3.2.2.-]
- DB32_007230: A/G-specific adenine glycosylase [K03575; EC 3.2.2.31]
- DB32_004257: DNA-3-methyladenine glycosylase II [K03652; EC 3.2.2.21]
- DB32_001046: Formamidopyrimidine-DNA glycosylase [K10563; EC 3.2.2.23, 4.2.99.18]
- DB32_007434: Formamidopyrimidine-DNA glycosylase [K10563; EC 3.2.2.23, 4.2.99.18]
- DB32_004530: Formamidopyrimidine-DNA glycosylase [K05522; EC 3.2.2.-, 4.2.99.18]
- DB32_003002: ADA regulatory protein [K13529; EC 3.2.2.21]
- DB32_000064: DNA-3-methyladenine glycosylase [K01246; EC 3.2.2.20]
- DB32_001150: Uracil-DNA glycosylase, putative family 6 [K21929; EC 3.2.2.27]
- DB32_004113: Uracil-DNA glycosylase, family 4 [K21929; EC 3.2.2.27]
- DB32_004161: Exodeoxyribonuclease III [K01142; EC 3.1.11.2]
- DB32_006217: Exodeoxyribonuclease III [K01142; EC 3.1.11.2]
- DB32_006445: Exodeoxyribonuclease III [K01142; EC 3.1.11.2]
- DB32_002497: DNA polymerase I [K02335; EC 2.7.7.7]
- DB32_003877: DNA polymerase I [K02335; EC 2.7.7.7]
- DB32_004766: Single-stranded-DNA-specific exonuclease RecJ [K07462; EC 3.1.-.-]
- DB32_003894: DNA ligase [K01972; EC 6.5.1.2]
- DB32_008834: DNA ligase [K01972; EC 6.5.1.2]
